A KEGG organism pathway
Organism: Brachyspira hyodysenteriae ATCC 27164 (Prokaryotes > Bacteria > Spirochaetota > Brachyspira)
Projected from a reference pathway through KEGG orthologs, so not all of it need apply to this organism.

## Genes
- BHYOB78_08055: single-stranded-DNA-specific exonuclease RecJ [K07462; EC 3.1.-.-]
- BHYOB78_07875: single-stranded DNA-binding protein [K03111]
- BHYOB78_10870: single-stranded DNA-binding protein [K03111]
- BHYOB78_04145: recombinase [K03629]
- BHYOB78_01215: DNA repair protein RecO [K03584]
- BHYOB78_11480: recombination protein RecR [K06187]
- BHYOB78_10525: recombinase RecA [K03553]
- BHYOB78_03345: DNA polymerase I [K02335; EC 2.7.7.7]
- BHYOB78_11355: Holliday junction DNA helicase RuvA [K03550]
- BHYOB78_07445: Holliday junction DNA helicase RuvB [K03551; EC 5.6.2.4]
- BHYOB78_08415: crossover junction endodeoxyribonuclease RuvC [K01159; EC 3.1.21.10]
- BHYOB78_04765: ATP-dependent DNA helicase RecG [K03655; EC 5.6.2.4]
- BHYOB78_00085: DNA polymerase III subunit alpha [K02337; EC 2.7.7.7]
- BHYOB78_09760: DNA polymerase III subunit beta [K02338; EC 2.7.7.7]
- BHYOB78_06530: DNA polymerase III, subunit gamma and tau [K02343; EC 2.7.7.7]
- BHYOB78_04700: DNA polymerase III subunit delta [K02340; EC 2.7.7.7]
- BHYOB78_05270: primosomal protein N' [K04066; EC 5.6.2.4]

The pathway described above: Homologous recombination - Brachyspira hyodysenteriae ATCC 27164
KEGG pathway bhd03440
Class: Genetic Information Processing > Replication and repair

Homologous recombination (HR) is essential for the accurate repair of DNA double-strand breaks (DSBs), potentially lethal lesions. HR takes place in the late S-G2 phase of the cell cycle and involves the generation of a single-stranded region of DNA, followed by strand invasion, formation of a Holliday junction, DNA synthesis using the intact strand as a template, branch migration and resolution. It is investigated that RecA/Rad51 family proteins play a central role. The breast cancer susceptibility protein Brca2 and the RecQ helicase BLM (Bloom syndrome mutated) are tumor suppressors that maintain genome integrity, at least in part, through HR.
